A KEGG organism pathway
Organism: Clavibacter nebraskensis (Prokaryotes > Bacteria > Actinomycetota > Clavibacter)
Derived from the reference map by orthology, which does not show that the pathway is active here.

Reactions:
L-Selenocysteine => L-Alanine + Hydrogen selenide. L-Selenocysteine + Reduced acceptor <=> Hydrogen selenide + L-Alanine + Acceptor (R03599, EC 4.4.1.16). Catalysed by cysteine desulfurase / selenocysteine lyase: CMN_02163.
L-Selenocysteine => L-Selenocystathionine. O-Phosphorylhomoserine + L-Selenocysteine <=> L-Selenocystathionine + Orthophosphate (R04944, EC 2.5.1.48). Catalysed by cystathionine gamma-synthase: metB (CMN_00833).
Selenohomocysteine => L-Selenomethionine. Selenohomocysteine + 5-Methyltetrahydropteroyltri-L-glutamate <=> L-Selenomethionine + Tetrahydropteroyltri-L-glutamate (R09365, EC 2.1.1.14). Catalysed by 5-methyltetrahydropteroyltriglutamate--homocysteine methyltransferase: metE2 (CMN_02016).
L-Selenomethionine => Selenomethionyl-tRNA(Met). ATP + L-Selenomethionine + tRNA(Met) <=> AMP + Diphosphate + Selenomethionyl-tRNA(Met) (R04773, EC 6.1.1.10). Catalysed by methionyl-tRNA synthetase: CMN_00688, metG (CMN_02326).
L-Selenocysteine => L-Selenocystathionine. O-Succinyl-L-homoserine + L-Selenocysteine <=> L-Selenocystathionine + Succinate (R04946, EC 2.5.1.48). Catalysed by cystathionine gamma-synthase: metB.
Selenate => Selenite. Selenite + H2O + Ferricytochrome c <=> Selenate + Ferrocytochrome c (R07229, EC 1.97.1.9). Catalysed by putative selenate reductase molybdopterin-binding subunit: CMN_01890.
Selenite => Hydrogen selenide. Hydrogen selenide + 3 NADP+ + 3 H2O <=> Selenite + 3 NADPH + 5 H+ (R03596, EC 1.8.1.9). Catalysed by thioredoxin reductase (NADPH): trxB1 (CMN_02939).
Methylselenic acid => Methaneselenol. 2 NADPH + 2 H+ + Methylselenic acid <=> 2 NADP+ + 2 H2O + Methaneselenol (R09372, EC 1.8.1.9). Catalysed by thioredoxin reductase (NADPH): trxB1.

Name of this pathway: Selenocompound metabolism - Clavibacter nebraskensis
KEGG pathway cmc00450
Class: Metabolism > Metabolism of other amino acids
